Organism: Nesospiza acunhae. Proteins placed by automatic annotation (unreviewed entries).

Sub-pathway: sn-glycerol 3-phosphate from glycerol
Step 1 of 1: glycerol kinase (EC 2.7.1.30). Genes: Gk (NESACU_R02859, A0A7K7RLU8)
  glycerol + ATP = sn-glycerol 3-phosphate + ADP + H(+) [RHEA:21644]

Pathway: glycerol degradation via glycerol kinase pathway (polyol metabolism) in Nesospiza acunhae.
